Organism: Stenotrophomonas humi. Proteins placed by automatic annotation (unreviewed entries).

Member: UDP-glucose 4-epimerase (EC 5.1.3.2). Genes: ABB26_01030 (A0A0R0C9G6)
  UDP-alpha-D-glucose = UDP-alpha-D-galactose [RHEA:22168]

Pathway: galactose metabolism (carbohydrate metabolism) in Stenotrophomonas humi.
